Atg13
Organism: Rattus norvegicus (translated from human by orthology)
Evidence: text mining, prediction, high-throughput screens or automatic expansion of pathway diagrams; not curated as such by hand
Identifier: D3ZA45

Text-mined or predicted regulation:
- Rorc acts on Atg13 [REACH; PMID 31068964]
- Transcription factors without a cited paper, each regulates transcription of Atg13: A0A8I5ZMQ8, A6KC47, E2f4, Ets1, Fos, Gata2, Hnf4a, Mitf [PAZAR, DoRothEA confidence D]; A6IQQ6, Lyl1 [ReMap, DoRothEA confidence D]; Runx1 [PAZAR, ReMap, DoRothEA confidence B]